Synechococcus sp. A15-62
========================

Carbohydrate-active enzymes of this genome, by CAZy family (locus or protein name [GenBank protein]).
Taxonomy ID: 1050657
Lineage: cellular organisms; Bacteria; Bacillati; Cyanobacteriota/Melainabacteria group; Cyanobacteriota; Cyanophyceae; Synechococcales; Synechococcaceae; Synechococcus; unclassified Synechococcus
Glycoside Hydrolases (GH) in 17 proteins; GlycosylTransferases (GT) in 51 proteins; Carbohydrate Esterases (CE) in 2 proteins; Carbohydrate-Binding Modules (CBM) in 5 proteins

GH3
  SynA1562_02513 [QNJ01327.1]
GH13
  SynA1562_00549 [QNI99397.1]
  SynA1562_02743 [QNJ01554.1]
  SynA1562_00542 [QNI99390.1]
GH23
  SynA1562_00301 [QNI99165.1]
GH38
  SynA1562_00286 [QNI99150.1]
GH57
  SynA1562_02072 [QNJ00897.1]
GH77
  SynA1562_01710 [QNJ00539.1]
GH100
  SynA1562_00525 [QNI99379.1]
GH104
  SynA1562_01057 [QNI99890.1]
  SynA1562_01475 [QNJ00305.1]
GH116
  SynA1562_00944 [QNI99779.1]
GHnc
  SynA1562_01702 [QNJ00531.1]
  SynA1562_01910 [QNJ00738.1]
GT2
  SynA1562_02164 [QNJ00990.1]
  SynA1562_02514 [QNJ01328.1]
  SynA1562_01780 [QNJ00610.1]
  SynA1562_00155 [QNI99021.1]
  SynA1562_00828 [QNI99667.1]
  SynA1562_00980 [QNI99814.1]
  SynA1562_00154 [QNI99020.1]
  SynA1562_00175 [QNI99040.1]
  SynA1562_00375 [QNI99236.1]
  SynA1562_01544 [QNJ00374.1]
  SynA1562_00211 [QNI99077.1]
  SynA1562_01255 [QNJ00087.1]
  SynA1562_00143 [QNI99009.1]
  SynA1562_02532 [QNJ01346.1]
  SynA1562_00067 [QNI98934.1]
GT2+GT4
  SynA1562_00140 [QNI99006.1]
GT4
  SynA1562_00182 [QNI99047.1]
  SynA1562_01784 [QNJ00614.1]
  SynA1562_00623 [QNI99468.1]
  SynA1562_01773 [QNJ00603.1]
  SynA1562_01781 [QNJ00611.1]
  SynA1562_01785 [QNJ00615.1]
  SynA1562_00185 [QNI99050.1]
  SynA1562_00058 [QNI98925.1]
  SynA1562_01792 [QNJ00622.1]
  SynA1562_01786 [QNJ00616.1]
  SynA1562_00872 [QNI99710.1]
  SynA1562_00180 [QNI99045.1]
  SynA1562_00142 [QNI99008.1]
  SynA1562_00186 [QNI99051.1]
  SynA1562_02833 [QNJ01643.1]
  SynA1562_02149 [QNJ00975.1]
  SynA1562_00187 [QNI99052.1]
GT4+GT2
  SynA1562_02169 [QNJ00995.1]
GT5
  SynA1562_01152 [QNI99986.1]
GT19
  SynA1562_02264 [QNJ01087.1]
GT20
  SynA1562_01437 (fragment) [QNJ00267.1]
GT26
  SynA1562_00256 [QNI99121.1]
GT28
  SynA1562_02629 [QNJ01443.1]
GT35
  SynA1562_00166 [QNI99031.1]
GT51
  SynA1562_00846 [QNI99685.1]
GT60
  SynA1562_01946 [QNJ00773.1]
GT81
  SynA1562_02744 [QNJ01555.1]
GT83
  SynA1562_00624 [QNI99469.1]
GT107+GT107
  SynA1562_02358 [QNJ01180.1]
GT119
  SynA1562_00438 [QNI99295.1]
  SynA1562_02346 [QNJ01168.1]
GT121
  SynA1562_00304 [QNI99168.1]
GTnc
  SynA1562_02405 [QNJ01228.1]
CE9
  SynA1562_02589 [QNJ01403.1]
CE11
  SynA1562_02267 [QNJ01090.1]
CBM48+GH13
  SynA1562_02237 [QNJ01061.1]
  SynA1562_01039 [QNI99872.1]
  SynA1562_00858 [QNI99696.1]
CBM50
  SynA1562_01359 [QNJ00189.1]
CBM50+CBM50+CBM50
  SynA1562_00540 [QNI99388.1]